Pathway: Galactose metabolism - Acipenser ruthenus (sterlet)
KEGG pathway arut00052
Organism: Acipenser ruthenus (sterlet) (Eukaryotes > Animals > Fishes > other Actinopterygii)
Derived from the reference map by orthology, which does not show that the pathway is active here.
Class: Metabolism > Carbohydrate metabolism

Galactose degradation, Leloir pathway, galactose => alpha-D-glucose-1P (module M00632, complete in this genome)
1. D-Galactose <=> alpha-D-Galactose (R10619, EC 5.1.3.3). Catalysed by aldose 1-epimerase: 117972495, galm (117410506).
2. alpha-D-Galactose => alpha-D-Galactose 1-phosphate. ATP + alpha-D-Galactose <=> ADP + alpha-D-Galactose 1-phosphate (R01092, EC 2.7.1.6). Catalysed by galactokinase: galk1 (117423740).
3. alpha-D-Galactose 1-phosphate + UDP-glucose <=> UDP-alpha-D-galactose + D-Glucose 1-phosphate. UDP-glucose + alpha-D-Galactose 1-phosphate <=> D-Glucose 1-phosphate + UDP-alpha-D-galactose (R00955, EC 2.7.7.12). Catalysed by UDPglucose--hexose-1-phosphate uridylyltransferase: galt (117420872).
4. UDP-alpha-D-galactose <=> UDP-glucose. UDP-glucose <=> UDP-alpha-D-galactose (R00291, EC 5.1.3.2). Catalysed by UDP-glucose 4-epimerase: 117414199, 117413354.

Further reactions
D-Galactose <=> Galactitol. D-Galactose + NADH + H+ <=> Galactitol + NAD+ (R01093, EC 1.1.1.21). Catalysed by aldehyde reductase: 117416154, 117416239.
D-Tagatose 6-phosphate <=> D-Tagatose 1,6-bisphosphate. D-Tagatose 6-phosphate + ATP <=> D-Tagatose 1,6-bisphosphate + ADP (R03236, EC 2.7.1.11). Catalysed by 6-phosphofructokinase 1: 117400974, 117962686, 117399558, 117426947, 117412121, 117394826.
D-Tagatose 6-phosphate <=> D-Tagatose 1,6-bisphosphate. CTP + D-Tagatose 6-phosphate <=> CDP + D-Tagatose 1,6-bisphosphate (R03237, EC 2.7.1.11). Catalysed by 6-phosphofructokinase 1: 117400974, 117962686, 117399558, 117426947, 117412121, 117394826.
D-Tagatose 6-phosphate <=> D-Tagatose 1,6-bisphosphate. UTP + D-Tagatose 6-phosphate <=> UDP + D-Tagatose 1,6-bisphosphate (R03238, EC 2.7.1.11). Catalysed by 6-phosphofructokinase 1: 117400974, 117962686, 117399558, 117426947, 117412121, 117394826.
D-Tagatose 6-phosphate <=> D-Tagatose 1,6-bisphosphate. ITP + D-Tagatose 6-phosphate <=> IDP + D-Tagatose 1,6-bisphosphate (R03239, EC 2.7.1.11). Catalysed by 6-phosphofructokinase 1: 117400974, 117962686, 117399558, 117426947, 117412121, 117394826.
D-Galactose <=> Galactitol. D-Galactose + NADPH + H+ <=> Galactitol + NADP+ (R01095, EC 1.1.1.21). Catalysed by aldehyde reductase: 117416154, 117416239.
UDP-alpha-D-galactose => Lactose. UDP-alpha-D-galactose + D-Glucose <=> UDP + Lactose (R00503, EC 2.4.1.22). Catalysed by beta-1,4-galactosyltransferase 1: b4galt1l (117409235), 117420622; beta-1,4-galactosyltransferase 2: 117417473, b4galt2 (117410521).
Lactose => alpha-D-Glucose + D-Galactose. Lactose + H2O <=> alpha-D-Glucose + D-Galactose (R01678, EC 3.2.1.108, 3.2.1.23). Catalysed by lactase-phlorizin hydrolase: 117407121; beta-galactosidase: glb1 (117394905).
alpha-D-Glucose <=> alpha-D-Glucose 6-phosphate. ATP + alpha-D-Glucose <=> ADP + alpha-D-Glucose 6-phosphate (R01786, EC 2.7.1.1, 2.7.1.2). Catalysed by hexokinase: 117413428, 117971975, 117416148, 117416149, hk1 (117417793), hkdc1 (117417794), 117397867; glucokinase: gck (117397918).
alpha-D-Glucose 6-phosphate <=> alpha-D-Glucose. alpha-D-Glucose 6-phosphate + H2O <=> alpha-D-Glucose + Orthophosphate (R01788, EC 3.1.3.9). Catalysed by glucose-6-phosphatase: 117426761, g6pc3 (117433342), 117433250, 117434667.
alpha-D-Galactosyl-(1->3)-1D-myo-inositol <=> D-Galactose + myo-Inositol. alpha-D-Galactosyl-(1->3)-1D-myo-inositol + H2O <=> myo-Inositol + D-Galactose (R01194, EC 3.2.1.22). Catalysed by alpha-galactosidase: gla (117430390).
Raffinose => Sucrose. Raffinose + H2O <=> D-Galactose + Sucrose (R01103, EC 3.2.1.22). Catalysed by alpha-galactosidase: gla.
Sucrose => D-Glucose + D-Fructose. Sucrose + H2O <=> D-Fructose + D-Glucose (R00801, EC 3.2.1.20). Catalysed by maltase-glucoamylase: si (117416728); lysosomal alpha-glucosidase: gaa2 (117431603), gaa (117424254); neutral alpha-glucosidase C: ganc (117421843).
Melibiose => D-Galactose + D-Glucose. Melibiose + H2O <=> D-Galactose + D-Glucose (R01101, EC 3.2.1.22). Catalysed by alpha-galactosidase: gla.
Stachyose => D-Galactose + Raffinose. Stachyose + H2O <=> Raffinose + D-Galactose (R03634, EC 3.2.1.22). Catalysed by alpha-galactosidase: gla.
D-Gal alpha 1->6D-Gal alpha 1->6D-Glucose => Melibiose + D-Galactose. D-Gal alpha 1->6D-Gal alpha 1->6D-Glucose + H2O <=> D-Galactose + Melibiose (R05549, EC 3.2.1.22). Catalysed by alpha-galactosidase: gla.
D-Glucose 1-phosphate <=> UDP-glucose. UTP + D-Glucose 1-phosphate <=> Diphosphate + UDP-glucose (R00289, EC 2.7.7.9). Catalysed by UTP--glucose-1-phosphate uridylyltransferase: 117398574, 117962565, ugp2b (117411470), 117402790.
D-Glucose 1-phosphate <=> alpha-D-Glucose 6-phosphate (R00959, EC 5.4.2.2). Catalysed by phosphoglucomutase: 117416462, 117402096; phosphoglucomutase / phosphopentomutase: 117409595, 117420983.
3-beta-D-Galactosyl-sn-glycerol <=> Glycerol + D-Galactose. 3-beta-D-Galactosyl-sn-glycerol + H2O <=> D-Galactose + Glycerol (R01104, EC 3.2.1.22). Catalysed by alpha-galactosidase: gla.
Epimelibiose <=> D-Mannose + D-Galactose. Epimelibiose + H2O <=> D-Mannose + D-Galactose (R01329, EC 3.2.1.22). Catalysed by alpha-galactosidase: gla.
Melibiitol <=> D-Sorbitol + D-Galactose. Melibiitol + H2O <=> D-Sorbitol + D-Galactose (R02926, EC 3.2.1.22). Catalysed by alpha-galactosidase: gla.

Compounds on the reference map, across all species
UDP-glucose; D-Glucose; UDP-alpha-D-galactose; D-Fructose 6-phosphate; Sucrose; D-Fructose; D-Glucose 1-phosphate; Glycerone phosphate; Glycerol; D-Glyceraldehyde 3-phosphate; D-Galactose; myo-Inositol; D-Mannose; Lactose; alpha-D-Glucose; alpha-D-Galactose 1-phosphate; Raffinose; D-Glyceraldehyde; alpha-D-Glucose 6-phosphate; D-Sorbitol; D-Tagatose; D-Galactonate; alpha-D-Galactose; D-Tagatose 6-phosphate; D-Galactose 6-phosphate; N-Acetyl-D-galactosamine; 2-Dehydro-3-deoxy-D-galactonate; alpha-D-Galactosyl-(1->3)-1D-myo-inositol; 2-Dehydro-3-deoxy-6-phospho-D-galactonate; Stachyose; Galactitol; D-Galactosamine; D-Galactono-1,5-lactone; D-Galactono-1,4-lactone; UDP-alpha-D-galactofuranose; D-Tagatose 1,6-bisphosphate; Lactose 6'-phosphate; Melibiitol; Epimelibiose; 3-beta-D-Galactosyl-sn-glycerol; Melibiose; D-Gal alpha 1->6D-Gal alpha 1->6D-Glucose; Galactan; Galactitol 1-phosphate; N-Acetyl-D-galactosamine 6-phosphate; D-Galactosamine 6-phosphate

Modules complete in this genome
Galactose degradation, Leloir pathway, galactose => alpha-D-glucose-1P (M00632)
UDP-Gal biosynthesis, Gal => UDP-Gal (M00554)

Related pathways
Glycolysis / Gluconeogenesis; Pentose phosphate pathway; Pentose and glucuronate interconversions; Fructose and mannose metabolism; Amino sugar and nucleotide sugar metabolism
